AGORA2 Holdemania massiliensis AP2, a genome-scale metabolic model of Holdemania massiliensis AP2: subsystems with one or two reactions
Reactions are grouped by the subsystem they have in other AGORA2 strains.

- D-arabino-6-Phospho-hex-3-ulose ⇌ D-Fructose 6-phosphate in the cytoplasm. 6-phospho-3-hexuloisomerase (EC 5.3.1.27), encoded by BN162_RS14610.
Subsystem: Methane metabolism

- L-ascorbate-6-phosphate + H2O → 3-keto-L-gulonate-6-phosphate + H+ in the cytoplasm. L-ascorbate 6-phosphate lactonase (EC 3.1.1.-), encoded by BN162_RS10985.
Subsystem: Ascorbate and aldarate metabolism

- Holocarboxylase (biotin covalent bound to Lys residue of apoC) + ATP + Bicarbonate → ADP + Carboxybiotin-carboxyl-carrier protein + H+ + phosphate in the cytoplasm. biotin-carboxyl-carrier-protein:carbon-dioxide ligase (ADP-forming), encoded by BN162_RS10415 and unknown gene and BN162_RS10390 and unknown gene.
Subsystem: Biotin metabolism

- 2-Carboxy-2,5-dihydro-5-oxofuran-2-acetate + H+ → 5-Oxo-4,5-dihydrofuran-2-acetate + CO2 in the cytoplasm. 4-carboxymuconolactone decarboxylase (EC 4.1.1.44), encoded by BN162_RS13150.
Subsystem: Benzoate degradation

- Coproporphyrinogen III + 2 H+ + O2 → 2 CO2 + 2 H2O + Protoporphyrinogen IX in the cytoplasm. Coproporphyrinogen Oxidase (O2 Required) (EC 1.3.3.3), encoded by BN162_RS01030.
Subsystem: Heme synthesis

- Gemcitabine + H2O + H+ → 2,2-Difluorodeoxyuridine + Ammonium in the cytoplasm. Cytidine Deaminase (Gemcitabine), encoded by 1211819.3.183.peg.
Subsystem: Drug metabolism

- dTTP + D-Glucose 1-phosphate + H+ → dTDP-glucose(2-) + Diphosphate in the cytoplasm. Glucose-1-Phosphate Thymidylyltransferase (EC 2.7.7.24), encoded by BN162_RS16805.
- dTDP-glucose(2-) → dTDP-4-dehydro-6-deoxy-alpha-D-glucose(2-) + H2O in the cytoplasm. DTDPglucose 4, 6-Dehydratase (EC 4.2.1.46), encoded by BN162_RS16875 or BN162_RS16795.
Subsystem: Nucleotide sugar metabolism

- L-Glutamate 5-semialdehyde → 1-Pyrroline-5-carboxylate + H2O + H+ in the cytoplasm. L-Glutamate 5-Semialdehyde Dehydratase (Spontaneous), no gene assigned.
Subsystem: Urea cycle

- H2O + Lactulose → D-Fructose + D-Galactose in the cytoplasm. B-galactosidase (Lactulose), encoded by 1211819.3.1966_15.peg or 1211819.3.2668_12.peg.
Subsystem: Heparan sulfate degradation

- phosphate + Sucrose ⇌ D-Fructose + D-Glucose 1-phosphate in the cytoplasm. Glucosyltransferase IV, reversible (EC 2.4.1.-), encoded by BN162_RS09560 or BN162_RS09565.
- D-Glycero-D-manno-heptose 1,7-bisphosphate + H2O → D-Glycero-D-manno-heptose 1-phosphate + phosphate in the cytoplasm. D-glycero-D-manno-heptose 1,7-bisphosphate phosphatase (EC 3.1.3.82, 3.1.3.83), encoded by BN162_RS06800.
Subsystem: Lipopolysaccharide biosynthesis

- H2O + L-Histidinol phosphate → L-Histidinol + phosphate in the cytoplasm. histidinol-phosphatase (EC 3.1.3.15), encoded by BN162_RS09075 or BN162_RS06800.
- H2O + imidazole-4-acetaldehyde + NAD+ → 2 H+ + imidazol-4-ylacetate + NADH in the cytoplasm. Imidazole Acetaldeyde Dehydrogenase (EC 1.2.1.3), encoded by BN162_RS15010.
Subsystem: Histidine metabolism

- H+ + Oxaloacetate → CO2 + Pyruvate in the cytoplasm. Oxaloacetate Decarboxylase (EC 1.1.1.38, 1.1.1.40, 4.1.1.-, 4.1.1.3), encoded by BN162_RS10385.
- ATP + D-glycerate → 3-Phospho-D-glycerate + ADP + H+ in the cytoplasm. ATP:(R)-Glycerate 3-Phosphotransferase Ec:2.7.1.31, encoded by BN162_RS08545 or BN162_RS08550.
Subsystem: Unassigned

- H2O + Diphosphate → H+ + 2 phosphate in the cytoplasm. Inorganic Diphosphatase (EC 3.6.1.1), encoded by BN162_RS10425 or BN162_RS06525 or BN162_RS11570.
Subsystem: Oxidative phosphorylation

- H2O + Raffinose → D-Fructose + Melibiose in the cytoplasm. raffinose hydrolyzing enzyme (EC 3.2.1.26), encoded by BN162_RS07425.
- H2O + Sucrose → D-Fructose + D-glucose in the cytoplasm. sucrose hydrolyzing enzyme (EC 3.2.1.26), encoded by BN162_RS06340.
Subsystem: Plant polysaccharide degradation

- ATP + Lipoate ⇌ lipoyl-AMP(1-) + Diphosphate in the cytoplasm. RE1944 (EC 2.3.1.65), encoded by BN162_RS02810.
Subsystem: Lipoate metabolism

- Hydrogen peroxide + Reduced thioredoxin → 2 H2O + Oxidized thioredoxin in the cytoplasm. hydrogen peroxide reductase (thioredoxin) (EC 1.11.1.7), encoded by BN162_RS05070 or BN162_RS05885.
- 2 Hydrogen peroxide → 2 H2O + O2 in the cytoplasm. Hydrogen-Peroxide:Hydrogen-Peroxide Oxidoreductase Ec:1.11.1.6, encoded by BN162_RS06560.
Subsystem: ROS detoxification

- ATP + L-cysteine + 1-deoxy-D-xylulose 5-phosphate + L-tyrosine → 4-Hydroxy-benzyl alcohol + 4-Methyl-5-(2-phosphoethyl)-thiazole + L-alanine + AMP + CO2 + H2O + H+ + Diphosphate in the cytoplasm. thiazole phosphate synthesis, encoded by unknown genes and BN162_RS03600 and unknown gene.
- ATP + Thiamin → AMP + H+ + Thiamine diphosphate in the cytoplasm. Thiamin Pyrophosphokinase (Ec 2.7.6.2), encoded by BN162_RS04030.
Subsystem: Thiamine metabolism

- H+ + NADPH + Oxidized thioredoxin ⇌ NADP+ + Reduced thioredoxin in the cytoplasm. Thioredoxin reductase (EC 1.8.1.9), encoded by BN162_RS05075 or BN162_RS12370.
Subsystem: Sulfur metabolism